Target: Col5a3
Organism: Mus musculus (translated from human by orthology)
Identifier: Q9JLI2

Regulation collected from pathway and interaction resources:
- Ar (Androgen receptor) regulates transcription of Col5a3 [HTRIdb; PMID 20610535]
- Cebpz induces transcription of Col5a3 [NTNU.Curated; PMID 15316020]
- Sp7 (Transcription factor Sp7) induces transcription of Col5a3 [ExTRI, NTNU.Curated; PMID 20206127]
- Binding partners, no direction known: Col1a2 [HINT, HPRD; PMID 10722718, 6501291, 7346227]